Pathway: Novobiocin biosynthesis - Schaalia odontolytica
KEGG pathway soo00401
Organism: Schaalia odontolytica (Prokaryotes > Bacteria > Actinomycetota > Schaalia)
Projected from a reference pathway through KEGG orthologs, so not all of it need apply to this organism.
Class: Metabolism > Biosynthesis of other secondary metabolites

## Reactions
- L-Tyrosine <=> 3-(4-Hydroxyphenyl)pyruvate. L-Tyrosine + 2-Oxoglutarate <=> 3-(4-Hydroxyphenyl)pyruvate + L-Glutamate (R00734, EC 2.6.1.1, 2.6.1.9). Catalysed by aspartate aminotransferase: FBF35_02155; histidinol-phosphate aminotransferase: hisC (FBF35_09975).
- Prephenate => 3-(4-Hydroxyphenyl)pyruvate. Prephenate + NAD+ <=> 3-(4-Hydroxyphenyl)pyruvate + CO2 + NADH + H+ (R01728, EC 1.3.1.12). Catalysed by prephenate dehydrogenase: FBF35_05435.
